# Cell wall organisation > hemicellulose > mixed-linked glucan

Organism: Zea mays
Source: MapMan bin assignment (PLAZA 5.0)

Cell wall organisation > hemicellulose > mixed-linked glucan > D-glucan synthase (CSLF) (5):
LOC100281536 LOC100501754 LOC103633280 LOC103641257 LOC103649256

Cell wall organisation > hemicellulose > mixed-linked glucan > D-glucan synthase (CSLH) (1):
LOC103646451

Identifier: 21.2.4
Parent bin: Cell wall organisation > hemicellulose
Child terms with annotated genes: Cell wall organisation > hemicellulose > mixed-linked glucan > D-glucan synthase (CSLF) (5); Cell wall organisation > hemicellulose > mixed-linked glucan > D-glucan synthase (CSLH) (1)
